Folate biosynthesis - Jeotgalibacillus sp. 10bf12
KEGG pathway jeb00790
Organism: Jeotgalibacillus sp. 10bf12
Derived from the reference map by orthology, which does not show that the pathway is active here.
Only part of this genome's gene assignments is listed here.
Class: Metabolism > Metabolism of cofactors and vitamins

[Reactions]
  7-Carboxy-7-carbaguanine => 7-Cyano-7-carbaguanine. 2 ATP + Ammonia + 7-Carboxy-7-carbaguanine <=> 2 AMP + 2 Diphosphate + 7-Cyano-7-carbaguanine (R09978, EC 6.3.4.20). Catalysed by 7-cyano-7-deazaguanine synthase: queC (DH10bf12_12755).
  Chorismate => 4-Amino-4-deoxychorismate. Chorismate + 2 L-Glutamine + H2O <=> 4-Amino-4-deoxychorismate + 2 L-Glutamate + Ammonia (R12939, EC 2.6.1.123). Catalysed by 4-amino-4-deoxychorismate synthase (2-amino-4-deoxychorismate-forming) component II: pabA (DH10bf12_04395).

[Modules complete in this genome]
  PreQ1 biosynthesis, GTP => 7-Aminomethyl-7-deazaguanine (M00988)
